Toluene degradation - Nocardioides marmotae
KEGG pathway nmar00623
Organism: Nocardioides marmotae (Prokaryotes > Bacteria > Actinomycetota > Nocardioides)
The steps and any description are KEGG's general ones. This genome's genes are matched to them by orthology.
Only part of this genome's gene assignments is listed here.
Class: Metabolism > Xenobiotics biodegradation and metabolism

[Reactions]
- 3-Chloro-2-methyldienelactone => 3-Chloro-2-methylmaleylacetate. 3-Chloro-2-methyldienelactone + H2O <=> 3-Chloro-2-methylmaleylacetate (R09220, EC 3.1.1.45). Catalysed by carboxymethylenebutenolidase: HPC71_05490.
- 2-Chloro-5-methyl-cis-dienelactone => 2-Chloro-5-methylmaleylacetate. 2-Chloro-5-methyl-cis-dienelactone + H2O <=> 2-Chloro-5-methylmaleylacetate (R09222, EC 3.1.1.45). Catalysed by carboxymethylenebutenolidase: HPC71_05490.
- 2-Chloro-5-methylmaleylacetate => 5-Methylmaleylacetate. 2-Chloro-5-methylmaleylacetate + NADH + H+ <=> 5-Methylmaleylacetate + NAD+ + Hydrochloric acid (R09223, EC 1.3.1.32). Catalysed by maleylacetate reductase: HPC71_03225.
- 5-Methylmaleylacetate => 2-Methyl-3-oxoadipate. 5-Methylmaleylacetate + NADH + H+ <=> 2-Methyl-3-oxoadipate + NAD+ (R09224, EC 1.3.1.32). Catalysed by maleylacetate reductase: HPC71_03225.
